Chloroalkane and chloroalkene degradation - Anaerococcus sp. AH8042_DFU013_CI05
KEGG pathway anz00625
Organism: Anaerococcus sp. AH8042_DFU013_CI05 (Prokaryotes > Bacteria > other Bacillota > Anaerococcus)
The steps and any description are KEGG's general ones. This genome's genes are matched to them by orthology.
Only part of this genome's gene assignments is listed here.
Class: Metabolism > Xenobiotics biodegradation and metabolism

[Reactions]
* Chloroacetaldehyde => Chloroacetic acid. Chloroacetaldehyde + NAD+ + H2O <=> Chloroacetic acid + NADH + H+ (R05286, EC 1.2.1.3). Catalysed by aldehyde dehydrogenase (NAD+): ACKRLN_07665.
* trans-3-Chloroallyl aldehyde => trans-3-Chloroacrylic acid. trans-3-Chloroallyl aldehyde + H2O <=> trans-3-Chloroacrylic acid + 2 H+ (R05237, EC 1.2.1.3). Catalysed by aldehyde dehydrogenase (NAD+): ACKRLN_07665.
* cis-3-Chloroallyl aldehyde => cis-3-Chloroacrylic acid. cis-3-Chloroallyl aldehyde + H2O <=> cis-3-Chloroacrylic acid + 2 H+ (R05238, EC 1.2.1.3). Catalysed by aldehyde dehydrogenase (NAD+): ACKRLN_07665.
